Lipoprotein biosynthesis (signal peptide cleavage) in Aeriscardovia aeriphila

Class: Protein modification. Proteins placed by automatic annotation (unreviewed entries).

Other members. Genes: lspA (AEAE_0736, A0A261FAW7)
